Organism: Aliidiomarina haloalkalitolerans. Proteins placed by automatic annotation (unreviewed entries).

Sub-pathway: heme O from protoheme
Step 1 of 1: heme o synthase (EC 2.5.1.141). Genes: cyoE (CWE06_04590, A0A432VVR0)
  heme b + (2E,6E)-farnesyl diphosphate + H2O = Fe(II)-heme o + diphosphate [RHEA:28070]

Pathway: heme O biosynthesis (porphyrin-containing compound metabolism) in Aliidiomarina haloalkalitolerans.
